Erythritol degradation in Oceaniovalibus guishaninsula JLT2003

Class: Carbohydrate metabolism. Proteins placed by automatic annotation (unreviewed entries).

Member: L-erythrulose-1-phosphate isomerase (EC 5.3.1.33). Genes: tpiA (OCGS_1563, K2HN85)
  L-erythrulose 1-phosphate = D-erythrulose 4-phosphate [RHEA:49588]
